D-glucarate degradation in Novosphingobium barchaimii LL02

Class: Carbohydrate acid metabolism. Proteins placed by automatic annotation (unreviewed entries).

Sub-pathway: 2,5-dioxopentanoate from D-glucarate
Step 2 of 2: 5-dehydro-4-deoxyglucarate dehydratase (EC 4.2.1.41). Genes: V474_15215 (A0A0J7XYF7)
  5-dehydro-4-deoxy-D-glucarate + H(+) = 2,5-dioxopentanoate + CO2 + H2O [RHEA:24608]
